Tetrahydrofolate interconversion in Coffea canephora

Class: One-carbon metabolism. Proteins placed by automatic annotation (unreviewed entries).

Member: glycine hydroxymethyltransferase (EC 2.1.2.1). Genes: GSCOC_T00014951001 (A0A068TNP7), GSCOC_T00040157001 (A0A068U2E4), GSCOC_T00040156001 (A0A068U3I4), GSCOC_T00033269001 (A0A068USD9), GSCOC_T00001641001 (A0A068VG90), GSCOC_T00005799001 (A0A068VI65)
  (6R)-5,10-methylene-5,6,7,8-tetrahydrofolate + glycine + H2O = (6S)-5,6,7,8-tetrahydrofolate + L-serine [RHEA:15481]
Member: formate--tetrahydrofolate ligase (EC 6.3.4.3). Genes: GSCOC_T00013211001 (A0A068VA65)
  (6S)-5,6,7,8-tetrahydrofolate + formate + ATP = (6R)-10-formyltetrahydrofolate + ADP + phosphate [RHEA:20221]
